# Nucleotide excision repair - Brassica rapa (field mustard)
KEGG pathway brp03420
Organism: Brassica rapa (field mustard) (Eukaryotes > Plants > Eudicots > Mustard family)
The steps and any description are KEGG's general ones. This genome's genes are matched to them by orthology.
Class: Genetic Information Processing > Replication and repair

Genes
* 103868605: DNA polymerase I A, chloroplastic/mitochondrial [K02335; EC 2.7.7.7]
* 103869311: DNA polymerase I B, chloroplastic/mitochondrial isoform X1 [K02335; EC 2.7.7.7]
* 103845664: RING-box protein 1a [K03868; EC 2.3.2.32]
* 103851357: RING-box protein 1a [K03868; EC 2.3.2.32]
* 103856451: RING-box protein 1a [K03868; EC 2.3.2.32]
* 103839622: cullin-4 [K10609]
* 103853691: cullin-4 [K10609]
* 103827747: cullin-4 [K10609]
* 103834207: DNA damage-binding protein 1b [K10610]
* 103839745: DNA damage-binding protein 1a [K10610]
* 103851625: protein DAMAGED DNA-BINDING 2 [K10140]
* 103851059: DNA repair protein RAD4 isoform X1 [K10838]
* LOC103847526 (103847526): ubiquitin receptor RAD23d [K10839]
* LOC103846358 (103846358): ubiquitin receptor RAD23c-like [K10839]
* LOC108870184 (108870184): ubiquitin receptor RAD23c-like isoform X1 [K10839]
* LOC103846357 (103846357): ubiquitin receptor RAD23c [K10839]
* LOC103830472 (103830472): ubiquitin receptor RAD23b [K10839]
* LOC103842858 (103842858): probable ubiquitin receptor RAD23a [K10839]
* LOC103872412 (103872412): probable ubiquitin receptor RAD23a [K10839]
* LOC103858967 (103858967): ubiquitin receptor RAD23c [K10839]
* LOC103850114 (103850114): ubiquitin receptor RAD23d [K10839]
* LOC103863786 (103863786): ubiquitin receptor RAD23d [K10839]
* 103839014: WD repeat-containing protein ATCSA-1 [K10570]
* 103861842: protein CHROMATIN REMODELING 8 isoform X1 [K10841]
* 103830328: UV-stimulated scaffold protein A homolog [K23720]
* 103834927: DNA-directed RNA polymerase II subunit 1 [K03006; EC 2.7.7.6]
* 103873389: DNA-directed RNA polymerase II subunit 1 isoform X1 [K03006; EC 2.7.7.6]
* 103861245: DNA-directed RNA polymerase II subunit 2 [K03010; EC 2.7.7.6]
* 103859322: DNA-directed RNA polymerase II subunit 2 [K03010; EC 2.7.7.6]
* 103834217: DNA-directed RNA polymerase II subunit 2 [K03010; EC 2.7.7.6]
* 103834177: DNA-directed RNA polymerase II subunit 2-like isoform X1 [K03010; EC 2.7.7.6]
* 103844364: DNA-directed RNA polymerases II, IV and V subunit 3 [K03011]
* 103847993: DNA-directed RNA polymerases II, IV and V subunit 3 [K03011]
* 103846853: DNA-directed RNA polymerase II subunit 4 [K03012]
* 103850351: DNA-directed RNA polymerase II subunit 4 [K03012]
* 103832764: DNA-directed RNA polymerases IV and V subunit 4 [K03012]
* 103855841: DNA-directed RNA polymerase II subunit 4 [K03012]
* 103841615: DNA-directed RNA polymerase V subunit 5A [K03013]
* 103869090: DNA-directed RNA polymerases II and IV subunit 5A [K03013]
* 103850240: DNA-directed RNA polymerase subunit 5-like protein 1 [K03013]
* 103859952: DNA-directed RNA polymerases II and IV subunit 5A [K03013]
* 103856722: DNA-directed RNA polymerase subunit 5-like protein 1 [K03013]
* 103863227: DNA-directed RNA polymerase V subunit 5C [K03013]
* 103865879: DNA-directed RNA polymerases IV and V subunit 5B [K03013]
* 103856400: DNA-directed RNA polymerases II and IV subunit 5A isoform X2 [K03013]
* 103837016: DNA-directed RNA polymerases II, IV and V subunit 6A [K03014]
* 103863944: DNA-directed RNA polymerases II, IV and V subunit 6A [K03014]
* 103845342: DNA-directed RNA polymerase II subunit 7 [K03015]
* 103851602: DNA-directed RNA polymerase II subunit 7 [K03015]
* 103856651: DNA-directed RNA polymerase II subunit RPB7 [K03015]
* 103861978: DNA-directed RNA polymerase II subunit RPB7 isoform X1 [K03015]
* 103841806: DNA-directed RNA polymerases II, IV and V subunit 8B [K03016]
* 103869943: DNA-directed RNA polymerases II, IV and V subunit 9B isoform X1 [K03017]
* 103849513: DNA-directed RNA polymerases II, IV and V subunit 9B [K03017]
* 103833935: DNA-directed RNA polymerases II, IV and V subunit 9A-like isoform X3 [K03017]
* 103831031: DNA-directed RNA polymerase subunit 10-like protein [K03007]
* 103836229: DNA-directed RNA polymerases I, II, and III subunit RPABC5 [K03007]
* 103871905: DNA-directed RNA polymerases I, II, and III subunit RPABC5 [K03007]
* 103871114: DNA-directed RNA polymerases II, IV and V subunit 12 [K03009]
* 103832655: DNA-directed RNA polymerases II, IV and V subunit 12 [K03009]
* 108872064: DNA-directed RNA polymerases II, IV and V subunit 12 [K03009]
* 103841143: DNA-directed RNA polymerases II, IV and V subunit 11 [K03008]
* 103860740: DNA-directed RNA polymerases II, IV and V subunit 11 [K03008]
* 103863497: DNA-directed RNA polymerases II, IV and V subunit 11 [K03008]
* 103831844: cyclin-dependent kinase D-1 [K02202; EC 2.7.11.22, 2.7.11.23]
* 103842721: cyclin-dependent kinase D-3 [K02202; EC 2.7.11.22, 2.7.11.23]
* 103831127: cyclin-dependent kinase D-2 [K02202; EC 2.7.11.22, 2.7.11.23]
* 103835926: cyclin-dependent kinase D-3 [K02202; EC 2.7.11.22, 2.7.11.23]
* 103834652: uncharacterized protein LOC103834652 [K10842]
* 103862006: uncharacterized protein LOC103862006 [K10842]
* 103854664: cyclin-H1-1 [K06634]
* 103874521: cyclin-H1-1 isoform X1 [K06634]
* 103837174: cyclin-H1-1 [K06634]
* 103850219: general transcription and DNA repair factor IIH helicase subunit XPB1-like isoform X2 [K10843; EC 5.6.2.4]
* 103864077: general transcription and DNA repair factor IIH helicase subunit XPB1 [K10843; EC 5.6.2.4]
* 103836626: general transcription and DNA repair factor IIH helicase subunit XPD [K10844; EC 5.6.2.3]
* 103872007: uncharacterized protein LOC103872007 isoform X2 [K10845]
* 103836163: general transcription and DNA repair factor IIH subunit TFB5 [K10845]
* 103852565: general transcription and DNA repair factor IIH subunit TFB1-1 isoform X1 [K03141]
* 103836541: general transcription factor IIH subunit 2 [K03142]
* 103835909: general transcription and DNA repair factor IIH subunit TFB4 [K03143]
* 103872598: general transcription and DNA repair factor IIH subunit TFB4 [K03143]
* 103868966: general transcription and DNA repair factor IIH subunit TFB2 [K03144]
* 103875172: DNA repair protein UVH3 isoform X1 [K10846]
* 103853634: replication protein A 70 kDa DNA-binding subunit C [K07466]
* 103828494: replication protein A 70 kDa DNA-binding subunit A isoform X1 [K07466]
* 103861037: replication protein A 70 kDa DNA-binding subunit E [K07466]
* 103860562: LOW QUALITY PROTEIN: replication protein A 70 kDa DNA-binding subunit D [K07466]
* 103837365: replication protein A 70 kDa DNA-binding subunit D [K07466]
* 103855752: LOW QUALITY PROTEIN: replication protein A 70 kDa DNA-binding subunit B [K07466]
* 103843883: replication protein A 32 kDa subunit B [K10739]
* 103864559: replication protein A 32 kDa subunit A [K10739]
* 103856623: replication protein A 14 kDa subunit B [K10740]
* 103864059: DNA repair endonuclease UVH1 [K10848; EC 3.1.-.-]
* 103870844: DNA excision repair protein ERCC-1 [K10849]
* 103873814: DNA polymerase delta catalytic subunit [K02327; EC 2.7.7.7]
* 103848582: DNA polymerase delta small subunit [K02328]
* 103865926: DNA polymerase delta small subunit isoform X1 [K02328]
* 103832343: DNA polymerase delta subunit 3 isoform X1 [K03504]
* 103871760: uncharacterized protein LOC103871760 [K03505]
* 103871570: DNA polymerase epsilon catalytic subunit A [K02324; EC 2.7.7.7]
* 103858328: DNA polymerase epsilon subunit B [K02325; EC 2.7.7.7]
* 103829668: DNA polymerase epsilon subunit 3 [K02326; EC 2.7.7.7]
* 103871543: DNA polymerase epsilon subunit 4 isoform X1 [K03506; EC 2.7.7.7]
* 103868024: proliferating cellular nuclear antigen 1 [K04802]
* 103844407: proliferating cellular nuclear antigen 1 [K04802]
* 103843463: proliferating cell nuclear antigen [K04802]
* 103851417: replication factor C subunit 1 [K10754]
* 103873011: replication factor C subunit 4 [K10755]
* 103835735: replication factor C subunit 4 [K10755]
* 103838295: replication factor C subunit 2 [K10755]
* 103830567: replication factor C subunit 5 [K10756]
* 103853075: replication factor C subunit 5 [K10756]
* 103854671: replication factor C subunit 3 [K10756]
* 103874514: replication factor C subunit 3 [K10756]
* 103871561: DNA ligase 1 [K10747; EC 6.5.1.1, 6.5.1.6, 6.5.1.7]
